Organism: Beta vulgaris
Source: MapMan bin assignment (PLAZA 5.0)

Genes assigned to this bin (2):
- EL10Ac1g01518
- EL10Ac4g07659

MapMan bin: Lipid metabolism > glycerolipid biosynthesis > phosphatidylethanolamine > CDP-ethanolamine pathway > serine decarboxylase
Identifier: 5.2.4.1.1
Parent bin: Lipid metabolism > glycerolipid biosynthesis > phosphatidylethanolamine > CDP-ethanolamine pathway
